# Cell cycle organisation > cytokinesis > phragmoplast microtubule organization > microtubule-associated protein (MAP65-3)

Organism: Oryza sativa Kitaake
Source: MapMan bin assignment (PLAZA 5.0)

Genes assigned to this bin (2):
- OsKitaake01g282600
- OsKitaake05g254600

Identifier: 13.4.3.5
Parent bin: Cell cycle organisation > cytokinesis > phragmoplast microtubule organization
